# Cell wall organisation > cutin and suberin > cuticular lipid formation > alkane-forming pathway > CER1-CER3 alkane-forming complex > electron supply module > NADH:cytochrome-b5 reductase (CBR)

Organism: Fragaria vesca
Source: MapMan bin assignment (PLAZA 5.0)

Genes assigned to this bin (2):
- FvH4_1g29800
- FvH4_3g27250

Identifier: 21.9.1.7.1.3.1
Parent bin: Cell wall organisation > cutin and suberin > cuticular lipid formation > alkane-forming pathway > CER1-CER3 alkane-forming complex > electron supply module
